EMBL GEMs Mycoplasma ovipneumoniae NM2010: NAD Metabolism
Organism: Mycoplasma ovipneumoniae NM2010
3 reactions and 2 genes.
The model file names no subsystems; reactions are grouped by the subsystem or pathway that their identifiers have in BiGG, VMH, KEGG or MetaCyc, so a group may be only a fragment of its pathway.

1. Nicotinate-mononucleotide adenylyltransferase (NADS2), EC 6.3.5.1
   ATP + Deamino-NAD+ + L-Glutamine + H2O -> AMP + L-Glutamate + H+ + NAD+ + Diphosphate  (cytosol)
   Genes: WP_044285952.1

2. Purine nucleoside phosphorylase (PNP), EC 2.4.2.1
   Phosphate + N Ribosylnicotinamide C11H15N2O5 <-> H+ + Nicotinamide + Alpha-D-Ribose 1-phosphate  (cytosol)
   Genes: WP_044285916.1

3. NMN synthetase (NMNS), EC 2.4.2.12
   H+ + Nicotinamide + 5-Phospho-alpha-D-ribose 1-diphosphate -> NMN + Diphosphate  (cytosol)

Genes: WP_044285952.1, WP_044285916.1